Butanoate metabolism - Meiothermus ruber DSM 1279
KEGG pathway mrb00650
Organism: Meiothermus ruber DSM 1279 (Prokaryotes > Bacteria > Deinococcota > Meiothermus)
Projected from a reference pathway through KEGG orthologs, so not all of it need apply to this organism.
Class: Metabolism > Carbohydrate metabolism

## GABA (gamma-Aminobutyrate) shunt (module M00027, partly present)
1. L-Glutamate => 4-Aminobutanoate. Reaction R00261. No gene is listed for this step.
2. 4-Aminobutanoate <=> Succinate semialdehyde. 4-Aminobutanoate + 2-Oxoglutarate <=> Succinate semialdehyde + L-Glutamate (R01648, EC 2.6.1.19). Catalysed by 4-aminobutyrate aminotransferase / (S)-3-amino-2-methylpropionate transaminase / 5-aminovalerate transaminase: Mrub_2913, Mrub_2924. Alternatively: 4-Aminobutanoate + Pyruvate <=> Succinate semialdehyde + L-Alanine (R10178, EC 2.6.1.96). Catalysed by 4-aminobutyrate---pyruvate transaminase: Mrub_2631.
3. Succinate semialdehyde => Succinate. Succinate semialdehyde + NAD+ + H2O <=> Succinate + NADH + H+ (R00713, EC 1.2.1.16). Catalysed by succinate-semialdehyde dehydrogenase / glutarate-semialdehyde dehydrogenase: Mrub_0145, Mrub_1111. Alternatively: Succinate semialdehyde + NADP+ + H2O <=> Succinate + NADPH + H+ (R00714, EC 1.2.1.16, 1.2.1.79). Catalysed by succinate-semialdehyde dehydrogenase / glutarate-semialdehyde dehydrogenase: Mrub_0145, Mrub_1111.

## Ketone body biosynthesis, acetyl-CoA => acetoacetate/3-hydroxybutyrate/acetone (module M00088, partly present)
1. Acetyl-CoA <=> Acetoacetyl-CoA. 2 Acetyl-CoA <=> CoA + Acetoacetyl-CoA (R00238, EC 2.3.1.9). Catalysed by acetyl-CoA C-acetyltransferase: Mrub_1917.
2. Acetoacetyl-CoA + Acetyl-CoA => (S)-3-Hydroxy-3-methylglutaryl-CoA. Reaction R01978. No gene is listed for this step.
3. (S)-3-Hydroxy-3-methylglutaryl-CoA => Acetoacetate + Acetyl-CoA. (S)-3-Hydroxy-3-methylglutaryl-CoA <=> Acetyl-CoA + Acetoacetate (R01360, EC 4.1.3.4). Catalysed by hydroxymethylglutaryl-CoA lyase: Mrub_2263.
4. Acetoacetate <=> (R)-3-Hydroxybutanoate. (R)-3-Hydroxybutanoate + NAD+ <=> Acetoacetate + NADH + H+ (R01361, EC 1.1.1.30). Catalysed by 3-hydroxybutyrate dehydrogenase: Mrub_1680.
5. From the product of step 3: Acetoacetate => Acetone. Reaction R01366. No gene is listed for this step.

## Further reactions
- Acetoacetate <=> Acetoacetyl-CoA. Succinyl-CoA + Acetoacetate <=> Succinate + Acetoacetyl-CoA (R00410, EC 2.8.3.5). Catalysed by 3-oxoacid CoA-transferase: Mrub_2696.
- Succinate <=> Fumarate. Quinone + Succinate <=> Hydroquinone + Fumarate (R02164, EC 1.3.5.1). Catalysed by succinate dehydrogenase flavoprotein subunit: Mrub_2530; succinate dehydrogenase iron-sulfur subunit: Mrub_2531.
- Pyruvate => (S)-2-Acetolactate. (S)-2-Acetolactate + CO2 <=> 2 Pyruvate (R00226, EC 2.2.1.6). Catalysed by acetolactate synthase I/II/III large subunit: Mrub_1909; acetolactate synthase I/III small subunit: Mrub_1908.
- Pyruvate => Acetyl-CoA. 2 Reduced ferredoxin + Acetyl-CoA + CO2 + 2 H+ <=> 2 Oxidized ferredoxin + Pyruvate + CoA (R01196, EC 1.2.7.11). Catalysed by 2-oxoglutarate/2-oxoacid ferredoxin oxidoreductase subunit alpha: Mrub_1129; 2-oxoglutarate/2-oxoacid ferredoxin oxidoreductase subunit beta: Mrub_1128.
- Crotonoyl-CoA <=> (S)-3-Hydroxybutanoyl-CoA. (S)-3-Hydroxybutanoyl-CoA <=> Crotonoyl-CoA + H2O (R03026, EC 4.2.1.150, 4.2.1.17). Catalysed by enoyl-CoA hydratase: Mrub_1795; short-chain-enoyl-CoA hydratase: Mrub_2284.
- (S)-3-Hydroxybutanoyl-CoA <=> Acetoacetyl-CoA. (S)-3-Hydroxybutanoyl-CoA + NAD+ <=> Acetoacetyl-CoA + NADH + H+ (R01975, EC 1.1.1.35). Catalysed by 3-hydroxyacyl-CoA dehydrogenase: Mrub_1466.
- (S)-3-Hydroxybutanoyl-CoA <=> Acetoacetyl-CoA. (S)-3-Hydroxybutanoyl-CoA + NADP+ <=> Acetoacetyl-CoA + NADPH + H+ (R01976, EC 1.1.1.157). Catalysed by 3-hydroxybutyryl-CoA dehydrogenase: Mrub_0423, Mrub_1329.
- (R)-3-Hydroxybutanoyl-CoA <=> Crotonoyl-CoA. (R)-3-Hydroxybutanoyl-CoA <=> Crotonoyl-CoA + H2O (R03027, EC 4.2.1.55). Catalysed by 3-hydroxybutyryl-CoA dehydratase: Mrub_1674.
- 4-Hydroxybutanoic acid <=> 4-Hydroxybutyryl-CoA. 4-Hydroxybutanoic acid + Acetyl-CoA <=> 4-Hydroxybutyryl-CoA + Acetate (R05336, EC 2.8.3.-). Catalysed by 4-hydroxybutyrate CoA-transferase: Mrub_1613.
